Organism: Salmonella enterica subsp. enterica serovar Typhimurium str. 14028S. Proteins placed by automatic annotation (unreviewed entries).

Sub-pathway: precorrin-2 from uroporphyrinogen III
Step 1 of 1: uroporphyrinogen-III C-methyltransferase (EC 2.1.1.107); sirohydrochlorin ferrochelatase (EC 4.99.1.4); precorrin-2 dehydrogenase (EC 1.3.1.76). Genes: cysG (STM14_4187, A0A0F6B7S9)
  uroporphyrinogen III + 2 S-adenosyl-L-methionine = precorrin-2 + 2 S-adenosyl-L-homocysteine + H(+) [RHEA:32459]
  siroheme + 2 H(+) = sirohydrochlorin + Fe(2+) [RHEA:24360]
  precorrin-2 + NAD(+) = sirohydrochlorin + NADH + 2 H(+) [RHEA:15613]

Pathway: siroheme biosynthesis (porphyrin-containing compound metabolism) in Salmonella enterica subsp. enterica serovar Typhimurium str. 14028S.
